A KEGG organism pathway
Organism: Nitrogeniibacter mangrovi (Prokaryotes > Bacteria > Betaproteobacteria > Nitrogeniibacter)
Derived from the reference map by orthology, which does not show that the pathway is active here.

Reactions
* Homogentisate => 4-Maleylacetoacetate. Homogentisate + Oxygen <=> 4-Maleylacetoacetate (R02519, EC 1.13.11.5). Catalysed by homogentisate 1,2-dioxygenase: G3580_16905.
* 4-Maleylacetoacetate <=> 4-Fumarylacetoacetate (R03181, EC 5.2.1.2). Catalysed by maleylacetoacetate isomerase: maiA (G3580_16895).
* 4-Fumarylacetoacetate => Fumarate + Acetoacetate. Acetoacetate + Fumarate <=> 4-Fumarylacetoacetate + H2O (R01364, EC 3.7.1.2). Catalysed by fumarylacetoacetate (FAA) hydrolase: G3580_16900.
* Lactoyl-CoA => (S)-Lactate. Lactoyl-CoA + Acetate <=> (S)-Lactate + Acetyl-CoA (R05508, EC 2.8.3.1). Catalysed by propionate CoA-transferase: G3580_17170.
* 3-Vinylcatechol => 2-Hydroxy-6-oxoocta-2,4,7-trienoate. 3-Vinylcatechol + Oxygen <=> 2-Hydroxy-6-oxoocta-2,4,7-trienoate (R05404, EC 1.13.11.2). Catalysed by catechol 2,3-dioxygenase: G3580_00460, G3580_00555, G3580_08235, G3580_08240.
* 2-Hydroxy-6-oxoocta-2,4,7-trienoate => Acrylic acid + 2-Hydroxy-2,4-pentadienoate. 2-Hydroxy-6-oxoocta-2,4,7-trienoate + H2O <=> 2-Hydroxy-2,4-pentadienoate + Acrylic acid (R05362, EC 3.7.1.9). Catalysed by 2-hydroxymuconate-semialdehyde hydrolase: G3580_08265.

The pathway described above: Styrene degradation - Nitrogeniibacter mangrovi
KEGG pathway azq00643
Class: Metabolism > Xenobiotics biodegradation and metabolism
